Pathway: Folate biosynthesis - Hetaerina americana (American ruby spot damselfly)
KEGG pathway hamr00790
Organism: Hetaerina americana (American ruby spot damselfly) (Eukaryotes > Animals > Insects > other Insecta)
Projected from a reference pathway through KEGG orthologs, so not all of it need apply to this organism.
Class: Metabolism > Metabolism of cofactors and vitamins

Tetrahydrobiopterin biosynthesis, GTP => BH4 (module M00842, complete in this genome)
1) GTP => Formamidopyrimidine nucleoside triphosphate. GTP + H2O <=> Formamidopyrimidine nucleoside triphosphate (R00428, EC 3.5.4.16). Catalysed by GTP cyclohydrolase IA: 139695153, 139695254.
2) Formamidopyrimidine nucleoside triphosphate => 2,5-Diaminopyrimidine nucleoside triphosphate. Formamidopyrimidine nucleoside triphosphate + H2O <=> 2,5-Diaminopyrimidine nucleoside triphosphate + Formate (R05046, EC 3.5.4.16). Catalysed by GTP cyclohydrolase IA: 139695153, 139695254.
3) 2,5-Diaminopyrimidine nucleoside triphosphate <=> 2,5-Diamino-6-(5'-triphosphoryl-3',4'-trihydroxy-2'-oxopentyl)-amino-4-oxopyrimidine (R05048, EC 3.5.4.16). Catalysed by GTP cyclohydrolase IA: 139695153, 139695254.
4) 2,5-Diamino-6-(5'-triphosphoryl-3',4'-trihydroxy-2'-oxopentyl)-amino-4-oxopyrimidine => 7,8-Dihydroneopterin 3'-triphosphate. 7,8-Dihydroneopterin 3'-triphosphate + H2O <=> 2,5-Diamino-6-(5'-triphosphoryl-3',4'-trihydroxy-2'-oxopentyl)-amino-4-oxopyrimidine (R04639, EC 3.5.4.16). Catalysed by GTP cyclohydrolase IA: 139695153, 139695254.
5) 7,8-Dihydroneopterin 3'-triphosphate => 6-Pyruvoyltetrahydropterin. 7,8-Dihydroneopterin 3'-triphosphate <=> 6-Pyruvoyltetrahydropterin + Triphosphate (R04286, EC 4.2.3.12). Catalysed by 6-pyruvoyltetrahydropterin/6-carboxytetrahydropterin synthase: pr (139692817).
6) 6-Pyruvoyltetrahydropterin => Tetrahydrobiopterin. Tetrahydrobiopterin + 2 NADP+ <=> 6-Pyruvoyltetrahydropterin + 2 NADPH + 2 H+ (R08208, EC 1.1.1.153). Catalysed by sepiapterin reductase: 139695719.

Molybdenum cofactor biosynthesis, GTP => molybdenum cofactor (module M00880, complete in this genome)
1) GTP => (8S)-3',8-Cyclo-7,8-dihydroguanosine 5'-triphosphate. GTP + S-Adenosyl-L-methionine + Reduced acceptor <=> (8S)-3',8-Cyclo-7,8-dihydroguanosine 5'-triphosphate + 5'-Deoxyadenosine + L-Methionine + Acceptor (R09394, EC 4.1.99.22). Catalysed by GTP 3',8-cyclase / cyclic pyranopterin monophosphate synthase: Mocs1 (139700084).
2) (8S)-3',8-Cyclo-7,8-dihydroguanosine 5'-triphosphate => Precursor Z. (8S)-3',8-Cyclo-7,8-dihydroguanosine 5'-triphosphate + H2O <=> Precursor Z + Diphosphate (R11372, EC 4.6.1.17). Catalysed by GTP 3',8-cyclase / cyclic pyranopterin monophosphate synthase: Mocs1.
3) Precursor Z => Molybdopterin. Precursor Z + 2 Thiocarboxy-[sulfur-carrier protein] <=> Molybdopterin + 2 Sulfur-carrier protein (R09395, EC 2.8.1.12). Catalysed by molybdopterin synthase catalytic subunit: 139692907.
4) Molybdopterin => Adenylated molybdopterin. ATP + Molybdopterin <=> Diphosphate + Adenylated molybdopterin (R09726, EC 2.7.7.75). Catalysed by gephyrin: cin (139687612).
5) Adenylated molybdopterin => Molybdoenzyme molybdenum cofactor. Adenylated molybdopterin + Molybdate <=> Molybdoenzyme molybdenum cofactor + AMP + H2O (R09735, EC 2.10.1.1). Catalysed by gephyrin: cin.

Tetrahydrofolate biosynthesis, GTP => THF (module M00126, partly present)
1) GTP => Formamidopyrimidine nucleoside triphosphate. Reaction R00428 (139695153, 139695254), as in step 1 of module M00842.
2) Formamidopyrimidine nucleoside triphosphate => 2,5-Diaminopyrimidine nucleoside triphosphate. Reaction R05046 (139695153, 139695254), as in step 2 of module M00842.
3) 2,5-Diaminopyrimidine nucleoside triphosphate => 2,5-Diamino-6-(5'-triphosphoryl-3',4'-trihydroxy-2'-oxopentyl)-amino-4-oxopyrimidine. Reaction R05048 (139695153, 139695254), as in step 3 of module M00842.
4) 2,5-Diamino-6-(5'-triphosphoryl-3',4'-trihydroxy-2'-oxopentyl)-amino-4-oxopyrimidine => 7,8-Dihydroneopterin 3'-triphosphate. Reaction R04639 (139695153, 139695254), as in step 4 of module M00842.
5) 7,8-Dihydroneopterin 3'-triphosphate => Dihydroneopterin phosphate. Reaction R04638. No gene is listed for this step.
6) Dihydroneopterin phosphate => 7,8-Dihydroneopterin. Reaction R04621. No gene is listed for this step.
  Alternative to steps 5-6: 7,8-Dihydroneopterin 3'-triphosphate => 7,8-Dihydroneopterin. 7,8-Dihydroneopterin 3'-triphosphate + 3 H2O <=> 7,8-Dihydroneopterin + 3 Orthophosphate (R04620, EC 3.1.3.1). Catalysed by alkaline phosphatase: 139686110, 139689945, 139691367, 139691825, 139692065, 139692332, 139692459, 139692462, 139692505, 139698339.
7) 7,8-Dihydroneopterin => 6-(Hydroxymethyl)-7,8-dihydropterin. Reaction R03504. No gene is listed for this step.
8) 6-(Hydroxymethyl)-7,8-dihydropterin => 6-Hydroxymethyl-7,8-dihydropterin diphosphate. Reaction R03503. No gene is listed for this step.
9) From the product of step 7: 6-(Hydroxymethyl)-7,8-dihydropterin => Dihydropteroate. Reaction R03066. No gene is listed for this step.
10) From the product of step 8: 6-Hydroxymethyl-7,8-dihydropterin diphosphate => Dihydropteroate. Reaction R03067. No gene is listed for this step.
11) Dihydropteroate => Dihydrofolate. ATP + Dihydropteroate + L-Glutamate <=> ADP + Orthophosphate + Dihydrofolate (R02237, EC 6.3.2.17). Catalysed by folylpolyglutamate synthase: 139697435.
12) Dihydrofolate <=> Tetrahydrofolate. Tetrahydrofolate + NAD+ <=> Dihydrofolate + NADH + H+ (R00936, EC 1.5.1.3). Catalysed by dihydrofolate reductase: Dhfr (139701022). Alternatively: Tetrahydrofolate + NADP+ <=> Dihydrofolate + NADPH + H+ (R00939, EC 1.5.1.3). Catalysed by dihydrofolate reductase: Dhfr.

Further reactions
  7,8-Dihydroneopterin 3'-triphosphate => 6-Carboxy-5,6,7,8-tetrahydropterin. 7,8-Dihydroneopterin 3'-triphosphate + H2O <=> 6-Carboxy-5,6,7,8-tetrahydropterin + Acetaldehyde + Triphosphate (R09959, EC 4.1.2.50). Catalysed by 6-pyruvoyltetrahydropterin/6-carboxytetrahydropterin synthase: pr.
  Dihydrofolate <=> Folate. Dihydrofolate + NAD+ <=> Folate + NADH + H+ (R02235, EC 1.5.1.3). Catalysed by dihydrofolate reductase: Dhfr.
  Folate => Tetrahydrofolate. Tetrahydrofolate + 2 NAD+ <=> Folate + 2 NADH + 2 H+ (R00937, EC 1.5.1.3). Catalysed by dihydrofolate reductase: Dhfr.
  Tetrahydrofolate <=> THF-L-glutamate. ATP + Tetrahydrofolate + L-Glutamate <=> ADP + Orthophosphate + THF-L-glutamate (R00942, EC 6.3.2.17). Catalysed by folylpolyglutamate synthase: 139697435.
  Folate => Tetrahydrofolate. Tetrahydrofolate + 2 NADP+ <=> Folate + 2 NADPH + 2 H+ (R00940, EC 1.5.1.3). Catalysed by dihydrofolate reductase: Dhfr.
  Dihydrofolate <=> Folate. Dihydrofolate + NADP+ <=> Folate + NADPH + H+ (R02236, EC 1.5.1.3). Catalysed by dihydrofolate reductase: Dhfr.
  6-Pyruvoyltetrahydropterin => 6-Lactoyl-5,6,7,8-tetrahydropterin. 6-Lactoyl-5,6,7,8-tetrahydropterin + NADP+ <=> 6-Pyruvoyltetrahydropterin + NADPH + H+ (R04285, EC 1.1.1.184, 1.1.1.21). Catalysed by aldehyde reductase: 139693840; carbonyl reductase 1: 139701031.
  6-Lactoyl-5,6,7,8-tetrahydropterin => Tetrahydrobiopterin. Tetrahydrobiopterin + NADP+ <=> 6-Lactoyl-5,6,7,8-tetrahydropterin + NADPH + H+ (R01813, EC 1.1.1.153). Catalysed by sepiapterin reductase: 139695719.
  Tetrahydrobiopterin => 4a-Hydroxytetrahydrobiopterin. L-Phenylalanine + Tetrahydrobiopterin + Oxygen <=> L-Tyrosine + 4a-Hydroxytetrahydrobiopterin (R07211, EC 1.14.16.1). Catalysed by phenylalanine-4-hydroxylase: 139686693, 139697443.
  4a-Hydroxytetrahydrobiopterin => Dihydrobiopterin. 4a-Hydroxytetrahydrobiopterin <=> Dihydrobiopterin + H2O (R04734, EC 4.2.1.96). Catalysed by 4a-hydroxytetrahydrobiopterin dehydratase: Pcd (139692918).
  Dihydrobiopterin <=> Tetrahydrobiopterin. Dihydrobiopterin + NADH + H+ <=> Tetrahydrobiopterin + NAD+ (R01793, EC 1.5.1.34). Catalysed by dihydropteridine reductase: Dhpr (139693889).
  Tetrahydrobiopterin => 4a-Hydroxytetrahydrobiopterin. L-Tyrosine + Tetrahydrobiopterin + Oxygen <=> 3,4-Dihydroxy-L-phenylalanine + 4a-Hydroxytetrahydrobiopterin (R07212, EC 1.14.16.2). Catalysed by tyrosine 3-monooxygenase: ple (139686692).
  Tetrahydrobiopterin => 4a-Hydroxytetrahydrobiopterin. L-Tryptophan + Tetrahydrobiopterin + Oxygen <=> 5-Hydroxy-L-tryptophan + 4a-Hydroxytetrahydrobiopterin (R07213, EC 1.14.16.4). Catalysed by tryptophan 5-monooxygenase: Trhn (139691951).
  Dihydrobiopterin <=> Tetrahydrobiopterin. Dihydrobiopterin + NADPH + H+ <=> Tetrahydrobiopterin + NADP+ (R01794, EC 1.5.1.34). Catalysed by dihydropteridine reductase: Dhpr.
  7,8-Dihydrobiopterin => Tetrahydrobiopterin. Tetrahydrobiopterin + NADP+ <=> 7,8-Dihydrobiopterin + NADPH + H+ (R11765, EC 1.5.1.3). Catalysed by dihydrofolate reductase: Dhfr.
  Sepiapterin => 7,8-Dihydrobiopterin. 7,8-Dihydrobiopterin + NADP+ <=> Sepiapterin + NADPH + H+ (R02975, EC 1.1.1.153, 1.1.1.184). Catalysed by sepiapterin reductase: 139695719; carbonyl reductase 1: 139701031.
  6-Pyruvoyltetrahydropterin => 6-(1'-Hydroxy-2'-oxopropyl)-tetrahydropterin. 6-(1'-Hydroxy-2'-oxopropyl)-tetrahydropterin + NADP+ <=> 6-Pyruvoyltetrahydropterin + NADPH + H+ (R11763, EC 1.1.1.153). Catalysed by sepiapterin reductase: 139695719.
  6-(1'-Hydroxy-2'-oxopropyl)-tetrahydropterin => Tetrahydrobiopterin. Tetrahydrobiopterin + NADP+ <=> 6-(1'-Hydroxy-2'-oxopropyl)-tetrahydropterin + NADPH + H+ (R11764, EC 1.1.1.21). Catalysed by aldehyde reductase: 139693840.
  Molybdoenzyme molybdenum cofactor => Thio-molybdenum cofactor. Molybdoenzyme molybdenum cofactor + L-Cysteine + Reduced acceptor + H+ <=> Thio-molybdenum cofactor + L-Alanine + H2O + Acceptor (R11583, EC 2.8.1.9). Catalysed by molybdenum cofactor sulfurtransferase: mal (139690088).
  THF-polyglutamate <=> THF-polyglutamate. ATP + THF-polyglutamate(n) + L-Glutamate <=> ADP + Orthophosphate + THF-polyglutamate(n+1) (R04241, EC 6.3.2.17). Catalysed by folylpolyglutamate synthase: 139697435.
  THF-polyglutamate => Tetrahydrofolate. THF-polyglutamate + (n-1) H2O <=> Tetrahydrofolate + (n-1) L-Glutamate (R04242, EC 3.4.19.9). Catalysed by gamma-glutamyl hydrolase: 139692260.

Modules complete in this genome
  Tetrahydrobiopterin biosynthesis, GTP => BH4 (M00842)
  Molybdenum cofactor biosynthesis, GTP => molybdenum cofactor (M00880)
